A KEGG organism pathway
Organism: Cellulomonas fengjieae (Prokaryotes > Bacteria > Actinomycetota > Cellulomonas)
Genes are placed on KEGG's reference pathway by orthology. The organism may not use every step.

Reactions
* Daidzin => Daidzein. Daidzin + H2O <=> Daidzein + beta-D-Glucose (R13051, EC 3.2.1.21). Catalysed by beta-glucosidase: KG102_01275, KG102_12515, KG102_17820; beta-glucosidase: KG102_04030.
* Genistin => Genistein. Genistin + H2O <=> Genistein + beta-D-Glucose (R13052, EC 3.2.1.21). Catalysed by beta-glucosidase: KG102_01275, KG102_12515, KG102_17820; beta-glucosidase: KG102_04030.
* Isoquercitrin => Quercetin. Isoquercitrin + H2O <=> Quercetin + beta-D-Glucose (R13065, EC 3.2.1.21). Catalysed by beta-glucosidase: KG102_01275, KG102_12515, KG102_17820; beta-glucosidase: KG102_04030.
* Naringenin 7-O-beta-D-glucoside => Naringenin. Naringenin 7-O-beta-D-glucoside + H2O <=> Naringenin + beta-D-Glucose (R13081, EC 3.2.1.21). Catalysed by beta-glucosidase: KG102_01275, KG102_12515, KG102_17820; beta-glucosidase: KG102_04030.

The pathway described above: Degradation of flavonoids - Cellulomonas fengjieae
KEGG pathway cfen00946
Class: Metabolism > Biosynthesis of other secondary metabolites
